DTTP biosynthesis in Salinimicrobium catena

Class: Pyrimidine metabolism. Proteins placed by automatic annotation (unreviewed entries).

Member: thymidylate synthase (EC 2.1.1.45). Genes: thyA (SAMN04488034_10956, A0A1H5P5W4)
  dUMP + (6R)-5,10-methylene-5,6,7,8-tetrahydrofolate = 7,8-dihydrofolate + dTMP [RHEA:12104]
